DTTP biosynthesis in Capillibacterium thermochitinicola

Class: Pyrimidine metabolism. Proteins placed by automatic annotation (unreviewed entries).

Member: thymidylate synthase (FAD) (EC 2.1.1.148). Genes: thyX (G5B42_04755, A0A8J6HWY3)
  dUMP + (6R)-5,10-methylene-5,6,7,8-tetrahydrofolate + NADPH + H(+) = dTMP + (6S)-5,6,7,8-tetrahydrofolate + NADP(+) [RHEA:29043]
